Organism: Allium sativum
Source: MapMan bin assignment (PLAZA 5.0)

Genes assigned to this bin (6):
Asa1G00640, Asa1G00641, Asa1G00807, Asa1G00808, Asa5G06045, Asa5G06046

MapMan bin: Lipid metabolism > glycerolipid biosynthesis > phosphatidylethanolamine > mitochondrial phosphatidylserine decarboxylation pathway > phosphatidylserine decarboxylase
Identifier: 5.2.4.3.3
Parent bin: Lipid metabolism > glycerolipid biosynthesis > phosphatidylethanolamine > mitochondrial phosphatidylserine decarboxylation pathway
